Purine metabolism - Zobellella denitrificans
KEGG pathway zdf00230
Organism: Zobellella denitrificans (Prokaryotes > Bacteria > other Gammaproteobacteria > Zobellella)
Derived from the reference map by orthology, which does not show that the pathway is active here.
Class: Metabolism > Nucleotide metabolism

De novo purine biosynthesis, PRPP + glutamine => IMP (module M00048, complete in this genome)
(1) 5-Phospho-alpha-D-ribose 1-diphosphate + L-Glutamine => 5-Phosphoribosylamine. 5-Phosphoribosylamine + Diphosphate + L-Glutamate <=> L-Glutamine + 5-Phospho-alpha-D-ribose 1-diphosphate + H2O (R01072, EC 2.4.2.14). Catalysed by amidophosphoribosyltransferase: AN401_04835.
(2) 5-Phosphoribosylamine => 5'-Phosphoribosylglycinamide. ATP + 5-Phosphoribosylamine + Glycine <=> ADP + Orthophosphate + 5'-Phosphoribosylglycinamide (R04144, EC 6.3.4.13). Catalysed by phosphoribosylamine---glycine ligase: AN401_14985.
(3) 5'-Phosphoribosylglycinamide => 5'-Phosphoribosyl-N-formylglycinamide. 10-Formyltetrahydrofolate + 5'-Phosphoribosylglycinamide <=> Tetrahydrofolate + 5'-Phosphoribosyl-N-formylglycinamide (R04325, EC 2.1.2.2). Catalysed by phosphoribosylglycinamide formyltransferase 1: purN (AN401_13355).
(4) 5'-Phosphoribosyl-N-formylglycinamide => 2-(Formamido)-N1-(5'-phosphoribosyl)acetamidine. ATP + 5'-Phosphoribosyl-N-formylglycinamide + L-Glutamine + H2O <=> ADP + Orthophosphate + 2-(Formamido)-N1-(5'-phosphoribosyl)acetamidine + L-Glutamate (R04463, EC 6.3.5.3). Catalysed by phosphoribosylformylglycinamidine synthase: AN401_13050.
(5) 2-(Formamido)-N1-(5'-phosphoribosyl)acetamidine => Aminoimidazole ribotide. ATP + 2-(Formamido)-N1-(5'-phosphoribosyl)acetamidine <=> ADP + Orthophosphate + Aminoimidazole ribotide (R04208, EC 6.3.3.1). Catalysed by phosphoribosylformylglycinamidine cyclo-ligase: AN401_13350.
(6) Aminoimidazole ribotide => 5-Carboxyamino-1-(5-phospho-D-ribosyl)imidazole. ATP + Aminoimidazole ribotide + HCO3- <=> ADP + Orthophosphate + 5-Carboxyamino-1-(5-phospho-D-ribosyl)imidazole (R07404, EC 6.3.4.18). Catalysed by 5-(carboxyamino)imidazole ribonucleotide synthase: AN401_10520.
(7) 5-Carboxyamino-1-(5-phospho-D-ribosyl)imidazole <=> 1-(5-Phospho-D-ribosyl)-5-amino-4-imidazolecarboxylate (R07405, EC 5.4.99.18). Catalysed by 5-(carboxyamino)imidazole ribonucleotide mutase: AN401_10525.
(8) 1-(5-Phospho-D-ribosyl)-5-amino-4-imidazolecarboxylate <=> 1-(5'-Phosphoribosyl)-5-amino-4-(N-succinocarboxamide)-imidazole. ATP + 1-(5-Phospho-D-ribosyl)-5-amino-4-imidazolecarboxylate + L-Aspartate <=> ADP + Orthophosphate + 1-(5'-Phosphoribosyl)-5-amino-4-(N-succinocarboxamide)-imidazole (R04591, EC 6.3.2.6). Catalysed by phosphoribosylaminoimidazole-succinocarboxamide synthase: AN401_03360.
(9) 1-(5'-Phosphoribosyl)-5-amino-4-(N-succinocarboxamide)-imidazole <=> 1-(5'-Phosphoribosyl)-5-amino-4-imidazolecarboxamide. 1-(5'-Phosphoribosyl)-5-amino-4-(N-succinocarboxamide)-imidazole <=> Fumarate + 1-(5'-Phosphoribosyl)-5-amino-4-imidazolecarboxamide (R04559, EC 4.3.2.2). Catalysed by adenylosuccinate lyase: AN401_12905.
(10) 1-(5'-Phosphoribosyl)-5-amino-4-imidazolecarboxamide => 1-(5'-Phosphoribosyl)-5-formamido-4-imidazolecarboxamide. 10-Formyltetrahydrofolate + 1-(5'-Phosphoribosyl)-5-amino-4-imidazolecarboxamide <=> Tetrahydrofolate + 1-(5'-Phosphoribosyl)-5-formamido-4-imidazolecarboxamide (R04560, EC 2.1.2.3). Catalysed by phosphoribosylaminoimidazolecarboxamide formyltransferase / IMP cyclohydrolase: purH (AN401_14980).
(11) 1-(5'-Phosphoribosyl)-5-formamido-4-imidazolecarboxamide <=> IMP. IMP + H2O <=> 1-(5'-Phosphoribosyl)-5-formamido-4-imidazolecarboxamide (R01127, EC 3.5.4.10). Catalysed by phosphoribosylaminoimidazolecarboxamide formyltransferase / IMP cyclohydrolase: purH.

Adenine ribonucleotide degradation, AMP => Urate (module M00958, complete in this genome)
(1) AMP => IMP. Reaction R00181. No gene is listed for this step.
(2) IMP => Inosine. IMP + H2O <=> Inosine + Orthophosphate (R01126, EC 3.1.3.5). Catalysed by 5'-nucleotidase: AN401_05625; 5'-nucleotidase: AN401_08595; 5'/3'-nucleotidase: AN401_15680.
(3) From the substrate of step 1: AMP => Adenosine. AMP + H2O <=> Adenosine + Orthophosphate (R00183, EC 3.1.3.5). Catalysed by 5'-nucleotidase: AN401_05625; 5'-nucleotidase: AN401_08595; 5'/3'-nucleotidase: AN401_15680.
(4) Adenosine => Inosine. Adenosine + H2O <=> Inosine + Ammonia (R01560, EC 3.5.4.4). Catalysed by adenosine deaminase: AN401_18625; purine-nucleoside/S-methyl-5'-thioadenosine phosphorylase / adenosine deaminase: AN401_02865.
(5) Inosine <=> Hypoxanthine. Inosine + Orthophosphate <=> Hypoxanthine + alpha-D-Ribose 1-phosphate (R01863, EC 2.4.2.1). Catalysed by purine-nucleoside phosphorylase: deoD (AN401_03240); purine-nucleoside/S-methyl-5'-thioadenosine phosphorylase / adenosine deaminase: AN401_02865; purine/pyrimidine-nucleoside phosphorylase: AN401_10335.
(6) Hypoxanthine => Xanthine. Hypoxanthine + NAD+ + H2O <=> Xanthine + NADH + H+ (R01768, EC 1.17.1.4). Catalysed by xanthine dehydrogenase small subunit: AN401_01730; xanthine dehydrogenase large subunit: AN401_01735.
(7) Xanthine => Urate. Xanthine + NAD+ + H2O <=> Urate + NADH + H+ (R02103, EC 1.17.1.4). Catalysed by xanthine dehydrogenase small subunit: AN401_01730; xanthine dehydrogenase large subunit: AN401_01735.

Guanine ribonucleotide biosynthesis, IMP => GDP,GTP (module M00050, complete in this genome)
(1) IMP => Xanthosine 5'-phosphate. IMP + NAD+ + H2O <=> Xanthosine 5'-phosphate + NADH + H+ (R01130, EC 1.1.1.205). Catalysed by IMP dehydrogenase: AN401_12100.
(2) Xanthosine 5'-phosphate => GMP. ATP + Xanthosine 5'-phosphate + Ammonia <=> AMP + Diphosphate + GMP (R01230, EC 6.3.5.2). Catalysed by GMP synthase (glutamine-hydrolysing): guaA (AN401_12095). Alternatively: ATP + Xanthosine 5'-phosphate + L-Glutamine + H2O <=> AMP + Diphosphate + GMP + L-Glutamate (R01231, EC 6.3.5.2). Catalysed by GMP synthase (glutamine-hydrolysing): guaA.
(3) GMP <=> GDP. ATP + GMP <=> ADP + GDP (R00332, EC 2.7.4.8). Catalysed by guanylate kinase: AN401_00650.
(4) GDP <=> GTP. ATP + GDP <=> ADP + GTP (R00330, EC 2.7.4.6). Catalysed by nucleoside-diphosphate kinase: AN401_13105.

Adenine ribonucleotide biosynthesis, IMP => ADP,ATP (module M00049, complete in this genome)
(1) IMP => N6-(1,2-Dicarboxyethyl)-AMP. GTP + IMP + L-Aspartate <=> GDP + Orthophosphate + N6-(1,2-Dicarboxyethyl)-AMP (R01135, EC 6.3.4.4). Catalysed by adenylosuccinate synthase: AN401_03640.
(2) N6-(1,2-Dicarboxyethyl)-AMP => AMP. N6-(1,2-Dicarboxyethyl)-AMP <=> Fumarate + AMP (R01083, EC 4.3.2.2). Catalysed by adenylosuccinate lyase: AN401_12905.
(3) AMP <=> ADP. ATP + AMP <=> 2 ADP (R00127, EC 2.7.4.3). Catalysed by adenylate kinase: AN401_09885.
(4) ADP <=> ATP. ATP + NDP <=> ADP + Nucleoside triphosphate (R00331, EC 2.7.4.6). Catalysed by nucleoside-diphosphate kinase: AN401_13105.

Deoxyribonucleotide biosynthesis, ADP/GDP/CDP/UDP => dATP/dGTP/dCTP/dUTP (module M00053, complete in this genome)
(1) ADP => dADP. dADP + Thioredoxin disulfide + H2O <=> Thioredoxin + ADP (R02017, EC 1.17.4.1). Catalysed by ribonucleoside-diphosphate reductase alpha chain: AN401_00415, AN401_11940; ribonucleoside-diphosphate reductase beta chain: AN401_11945.
(2) dADP <=> dATP. ATP + dADP <=> ADP + dATP (R01137, EC 2.7.4.6). Catalysed by nucleoside-diphosphate kinase: AN401_13105.
(3) New starting compound: GDP => dGDP. dGDP + Thioredoxin disulfide + H2O <=> GDP + Thioredoxin (R02019, EC 1.17.4.1). Catalysed by ribonucleoside-diphosphate reductase alpha chain: AN401_00415, AN401_11940; ribonucleoside-diphosphate reductase beta chain: AN401_11945.
(4) dGDP <=> dGTP. ATP + dGDP <=> ADP + dGTP (R01857, EC 2.7.4.6). Catalysed by nucleoside-diphosphate kinase: AN401_13105.
(5) New starting compound: CDP => dCDP. dCDP + Thioredoxin disulfide + H2O <=> Thioredoxin + CDP (R02024, EC 1.17.4.1). Catalysed by ribonucleoside-diphosphate reductase alpha chain: AN401_00415, AN401_11940; ribonucleoside-diphosphate reductase beta chain: AN401_11945.
(6) dCDP => dCTP. ATP + dCDP <=> ADP + dCTP (R02326, EC 2.7.4.6). Catalysed by nucleoside-diphosphate kinase: AN401_13105.
(7) New starting compound: UDP => dUDP. dUDP + Thioredoxin disulfide + H2O <=> Thioredoxin + UDP (R02018, EC 1.17.4.1). Catalysed by ribonucleoside-diphosphate reductase alpha chain: AN401_00415, AN401_11940; ribonucleoside-diphosphate reductase beta chain: AN401_11945.
(8) dUDP => dUTP. ATP + dUDP <=> ADP + dUTP (R02331, EC 2.7.4.6). Catalysed by nucleoside-diphosphate kinase: AN401_13105.

Guanine ribonucleotide degradation, GMP => Urate (module M00959, complete in this genome)
(1) GMP => Guanosine. GMP + H2O <=> Guanosine + Orthophosphate (R01227, EC 3.1.3.5). Catalysed by 5'-nucleotidase: AN401_05625; 5'-nucleotidase: AN401_08595; 5'/3'-nucleotidase: AN401_15680.
(2) Guanosine <=> Guanine. Guanosine + Orthophosphate <=> Guanine + alpha-D-Ribose 1-phosphate (R02147, EC 2.4.2.1). Catalysed by purine-nucleoside phosphorylase: deoD; purine-nucleoside/S-methyl-5'-thioadenosine phosphorylase / adenosine deaminase: AN401_02865; purine/pyrimidine-nucleoside phosphorylase: AN401_10335.
(3) Guanine => Xanthine. Guanine + H2O <=> Xanthine + Ammonia (R01676, EC 3.5.4.3). Catalysed by guanine deaminase: AN401_01745.
(4) Xanthine => Urate. Reaction R02103 (AN401_01730, AN401_01735), as in step 7 of module M00958.

Purine degradation, xanthine => urea (module M00546, partly present)
(1) Xanthine => Urate. Reaction R02103 (AN401_01730, AN401_01735), as in step 7 of module M00958.
(2) Urate => 5-Hydroxyisourate. Reaction R02106 or R09514. No gene is listed for this step.
(3) 5-Hydroxyisourate => 5-Hydroxy-2-oxo-4-ureido-2,5-dihydro-1H-imidazole-5-carboxylate. 5-Hydroxyisourate + H2O <=> 5-Hydroxy-2-oxo-4-ureido-2,5-dihydro-1H-imidazole-5-carboxylate (R06601, EC 3.5.2.17). Catalysed by 5-hydroxyisourate hydrolase: AN401_01850.
(4) 5-Hydroxy-2-oxo-4-ureido-2,5-dihydro-1H-imidazole-5-carboxylate => (S)-Allantoin. 5-Hydroxy-2-oxo-4-ureido-2,5-dihydro-1H-imidazole-5-carboxylate <=> (S)-Allantoin + CO2 (R06604, EC 4.1.1.97). Catalysed by 2-oxo-4-hydroxy-4-carboxy-5-ureidoimidazoline decarboxylase: AN401_01860.
(5) (S)-Allantoin <=> Allantoate. (S)-Allantoin + H2O <=> Allantoate (R02425, EC 3.5.2.5). Catalysed by allantoinase: AN401_01855.
(6) Allantoate <=> Urea. Reaction R02422. No gene is listed for this step.

Further reactions
- D-Ribose 5-phosphate => 5-Phospho-alpha-D-ribose 1-diphosphate. ATP + D-Ribose 5-phosphate <=> AMP + 5-Phospho-alpha-D-ribose 1-diphosphate (R01049, EC 2.7.6.1). Catalysed by ribose-phosphate pyrophosphokinase: AN401_13510, AN401_18095.
- 1-(5'-Phosphoribosyl)-5-amino-4-imidazolecarboxamide <=> 5-Amino-4-imidazolecarboxyamide. 1-(5'-Phosphoribosyl)-5-amino-4-imidazolecarboxamide + Diphosphate <=> 5-Amino-4-imidazolecarboxyamide + 5-Phospho-alpha-D-ribose 1-diphosphate (R04378, EC 2.4.2.7). Catalysed by adenine phosphoribosyltransferase: AN401_08120.
- AMP => Adenine. AMP + H2O <=> Adenine + D-Ribose 5-phosphate (R00182, EC 3.2.2.4). Catalysed by pyrimidine/purine-5'-nucleotide nucleosidase: AN401_14105.
- Adenine => Hypoxanthine. Adenine + H2O <=> Hypoxanthine + Ammonia (R01244, EC 3.5.4.2). Catalysed by adenine deaminase: AN401_08605.
- Hypoxanthine => IMP. IMP + Diphosphate <=> Hypoxanthine + 5-Phospho-alpha-D-ribose 1-diphosphate (R01132, EC 2.4.2.8). Catalysed by hypoxanthine phosphoribosyltransferase: AN401_01345.
- Adenine <=> Deoxyadenosine. Deoxyadenosine + Orthophosphate <=> Adenine + 2-Deoxy-D-ribose 1-phosphate (R02557, EC 2.4.2.1). Catalysed by purine-nucleoside phosphorylase: deoD.
- dAMP <=> dADP. ATP + dAMP <=> ADP + dADP (R01547, EC 2.7.4.3). Catalysed by adenylate kinase: AN401_09885.
- dAMP <=> Deoxyadenosine. dAMP + H2O <=> Deoxyadenosine + Orthophosphate (R02088, EC 3.1.3.5, 3.1.3.89). Catalysed by 5'-nucleotidase: AN401_05625; 5'-nucleotidase: AN401_08595; 5'/3'-nucleotidase: AN401_15680; 5'-deoxynucleotidase: AN401_05140.
- Deoxyadenosine => Deoxyinosine. Deoxyadenosine + H2O <=> Deoxyinosine + Ammonia (R02556, EC 3.5.4.4). Catalysed by adenosine deaminase: AN401_18625.
- Deoxyinosine <=> Hypoxanthine. Deoxyinosine + Orthophosphate <=> Hypoxanthine + 2-Deoxy-D-ribose 1-phosphate (R02748, EC 2.4.2.1). Catalysed by purine-nucleoside phosphorylase: deoD.
- AMP <=> Adenine. AMP + Diphosphate <=> Adenine + 5-Phospho-alpha-D-ribose 1-diphosphate (R00190, EC 2.4.2.7). Catalysed by adenine phosphoribosyltransferase: AN401_08120.
- Inosine <=> IMP. ATP + Inosine <=> ADP + IMP (R01131, EC 2.7.1.73). Catalysed by inosine kinase: AN401_17225.
- Adenosine <=> Adenine. Adenosine + Orthophosphate <=> Adenine + alpha-D-Ribose 1-phosphate (R01561, EC 2.4.2.1). Catalysed by purine-nucleoside phosphorylase: deoD; purine-nucleoside/S-methyl-5'-thioadenosine phosphorylase / adenosine deaminase: AN401_02865; purine/pyrimidine-nucleoside phosphorylase: AN401_10335.
- Xanthine => Xanthosine 5'-phosphate. Xanthosine 5'-phosphate + Diphosphate <=> Xanthine + 5-Phospho-alpha-D-ribose 1-diphosphate (R02142, EC 2.4.2.22, 2.4.2.8). Catalysed by hypoxanthine phosphoribosyltransferase: AN401_01345; xanthine phosphoribosyltransferase: AN401_13730.
- Xanthosine 5'-phosphate => Xanthosine. Xanthosine 5'-phosphate + H2O <=> Xanthosine + Orthophosphate (R02719, EC 3.1.3.5). Catalysed by 5'-nucleotidase: AN401_05625; 5'-nucleotidase: AN401_08595; 5'/3'-nucleotidase: AN401_15680.
- Xanthosine <=> Xanthine. Xanthosine + Orthophosphate <=> Xanthine + alpha-D-Ribose 1-phosphate (R02297, EC 2.4.2.1). Catalysed by purine-nucleoside phosphorylase: deoD; purine/pyrimidine-nucleoside phosphorylase: AN401_10335.
- (S)-Allantoin <=> (R)(-)-Allantoin (R03925, EC 5.1.99.3). Catalysed by allantoin racemase: AN401_18205.
- (S)-Ureidoglycine => (S)-Ureidoglycolate. (S)-Ureidoglycine + H2O <=> (S)-Ureidoglycolate + Ammonia (R05554, EC 3.5.3.26). Catalysed by (S)-ureidoglycine aminohydrolase: AN401_18155.
- (S)-Ureidoglycolate <=> Urea + Glyoxylate. (S)-Ureidoglycolate <=> Glyoxylate + Urea (R00776, EC 4.3.2.3). Catalysed by ureidoglycolate lyase: AN401_00385, AN401_01865.
- Urea => HCO3- + Ammonia. Urea + 2 H2O <=> HCO3- + 2 Ammonia (R13420, EC 3.5.1.5). Catalysed by urease subunit alpha: ureC (AN401_05725); urease subunit beta: ureB (AN401_05720); urease subunit gamma: ureA (AN401_05715).
- P1,P4-Bis(5'-adenosyl)tetraphosphate => ADP. P1,P4-Bis(5'-adenosyl)tetraphosphate + H2O <=> 2 ADP (R00125, EC 3.6.1.41). Catalysed by bis(5'-nucleosyl)-tetraphosphatase (symmetrical): AN401_03670.
- ATP => AMP. ATP + H2O <=> AMP + Diphosphate (R00087, EC 3.6.1.9). Catalysed by nucleoside triphosphate diphosphatase: mazG (AN401_02465).
- ATP => 3',5'-Cyclic AMP. ATP <=> 3',5'-Cyclic AMP + Diphosphate (R00089, EC 4.6.1.1). Catalysed by adenylate cyclase, class 1: cyaA (AN401_18825).
- 3',5'-Cyclic AMP => AMP. 3',5'-Cyclic AMP + H2O <=> AMP (R00191, EC 3.1.4.53). Catalysed by 3',5'-cyclic-AMP phosphodiesterase: AN401_02085.
- ATP => dATP. ATP + Formate <=> dATP + CO2 + H2O (R11634, EC 1.1.98.6). Catalysed by ribonucleoside-triphosphate reductase (formate): AN401_10945.
- GMP => IMP. IMP + Ammonia + NADP+ <=> GMP + NADPH + H+ (R01134, EC 1.7.1.7). Catalysed by GMP reductase: AN401_03515.
- GMP <=> Guanosine. ATP + Guanosine <=> ADP + GMP (R01228, EC 2.7.1.73). Catalysed by inosine kinase: AN401_17225.
- Guanine => GMP. GMP + Diphosphate <=> Guanine + 5-Phospho-alpha-D-ribose 1-diphosphate (R01229, EC 2.4.2.22, 2.4.2.8). Catalysed by hypoxanthine phosphoribosyltransferase: AN401_01345; xanthine phosphoribosyltransferase: AN401_13730.
- dGTP => dGMP. dGTP + H2O <=> dGMP + Diphosphate (R01855, EC 3.6.1.-). Catalysed by XTP/dITP diphosphohydrolase: AN401_02185.
- dGMP <=> Deoxyguanosine. dGMP + H2O <=> Deoxyguanosine + Orthophosphate (R01968, EC 3.1.3.5, 3.1.3.89). Catalysed by 5'-nucleotidase: AN401_05625; 5'-nucleotidase: AN401_08595; 5'/3'-nucleotidase: AN401_15680; 5'-deoxynucleotidase: AN401_05140.
- dGMP <=> dGDP. ATP + dGMP <=> ADP + dGDP (R02090, EC 2.7.4.8). Catalysed by guanylate kinase: AN401_00650.
- N6-Succino-2-amino-2'-deoxyadenylate => dZMP. N6-Succino-2-amino-2'-deoxyadenylate <=> dZMP + Fumarate (R12851, EC 4.3.2.2). Catalysed by adenylosuccinate lyase: AN401_12905.
- dZMP => dZDP. dZMP + ATP <=> dZDP + ADP (R12852, EC 2.7.4.8). Catalysed by guanylate kinase: AN401_00650.
- dZDP => dZTP. dZDP + ATP <=> dZTP + ADP (R12853, EC 2.7.4.6). Catalysed by nucleoside-diphosphate kinase: AN401_13105.
- Deoxyguanosine <=> Guanine. Deoxyguanosine + Orthophosphate <=> Guanine + 2-Deoxy-D-ribose 1-phosphate (R01969, EC 2.4.2.1). Catalysed by purine-nucleoside phosphorylase: deoD.
- dGTP => Deoxyguanosine. dGTP + H2O <=> Deoxyguanosine + Triphosphate (R01856, EC 3.1.5.1). Catalysed by dGTPase: AN401_01495.
- GTP => GMP. GTP + H2O <=> GMP + Diphosphate (R00426, EC 3.6.1.9). Catalysed by nucleoside triphosphate diphosphatase: mazG.
- GTP => Guanosine 3'-diphosphate 5'-triphosphate. ATP + GTP <=> AMP + Guanosine 3'-diphosphate 5'-triphosphate (R00429, EC 2.7.6.5). Catalysed by GTP pyrophosphokinase: relA (AN401_02460); GTP diphosphokinase / guanosine-3',5'-bis(diphosphate) 3'-diphosphatase: AN401_00640.
- Guanosine 3'-diphosphate 5'-triphosphate <=> Guanosine 3',5'-bis(diphosphate). Guanosine 3'-diphosphate 5'-triphosphate + H2O <=> Guanosine 3',5'-bis(diphosphate) + Orthophosphate (R03409, EC 3.6.1.11, 3.6.1.40). Catalysed by exopolyphosphatase / guanosine-5'-triphosphate,3'-diphosphate pyrophosphatase: AN401_06270, AN401_17595.
- Guanosine 3',5'-bis(diphosphate) <=> GDP. Guanosine 3',5'-bis(diphosphate) + H2O <=> GDP + Diphosphate (R00336, EC 3.1.7.2). Catalysed by GTP diphosphokinase / guanosine-3',5'-bis(diphosphate) 3'-diphosphatase: AN401_00640.
- GTP => 3',5'-Cyclic GMP. GTP <=> 3',5'-Cyclic GMP + Diphosphate (R00434, EC 4.6.1.1). Catalysed by adenylate cyclase, class 1: cyaA.
- GTP => dGTP. GTP + Formate <=> dGTP + CO2 + H2O (R11633, EC 1.1.98.6). Catalysed by ribonucleoside-triphosphate reductase (formate): AN401_10945.
- ITP => IDP. ITP + H2O <=> IDP + Orthophosphate (R00719, EC 3.6.1.73). Catalysed by inosine/xanthosine triphosphatase: AN401_14265.
- IDP <=> ITP. ATP + IDP <=> ADP + ITP (R00722, EC 2.7.4.6). Catalysed by nucleoside-diphosphate kinase: AN401_13105.
- ITP => IMP. ITP + H2O <=> IMP + Diphosphate (R00720, EC 3.6.1.66). Catalysed by XTP/dITP diphosphohydrolase: AN401_02185; nucleoside triphosphate diphosphatase: mazG.
- ADP-ribose => D-Ribose 5-phosphate. ADP-ribose + H2O <=> AMP + D-Ribose 5-phosphate (R01054, EC 3.6.1.13, 3.6.1.-). Catalysed by ADP-ribose diphosphatase: nudF (AN401_02075); ADP compounds hydrolase: AN401_17940.
- alpha-D-Ribose 1-phosphate <=> D-Ribose 5-phosphate (R01057, EC 5.4.2.2, 5.4.2.7). Catalysed by phosphoglucomutase: AN401_11490; phosphopentomutase: AN401_03235.
- XTP => Xanthosine 5'-phosphate. XTP + H2O <=> Xanthosine 5'-phosphate + Diphosphate (R02720, EC 3.6.1.66). Catalysed by XTP/dITP diphosphohydrolase: AN401_02185.
- dIDP <=> dITP. ATP + dIDP <=> ADP + dITP (R03530, EC 2.7.4.6). Catalysed by nucleoside-diphosphate kinase: AN401_13105.
- dITP => 2'-Deoxyinosine 5'-phosphate. dITP + H2O <=> 2'-Deoxyinosine 5'-phosphate + Diphosphate (R03531, EC 3.6.1.66). Catalysed by XTP/dITP diphosphohydrolase: AN401_02185.
- 3'-AMP => Adenosine. 3'-AMP + H2O <=> Adenosine + Orthophosphate (R01562, EC 3.1.3.6). Catalysed by 5'/3'-nucleotidase: AN401_15680.
- Guanosine 3'-phosphate => Guanosine. Guanosine 3'-phosphate + H2O <=> Guanosine + Orthophosphate (R02148, EC 3.1.3.6). Catalysed by 5'/3'-nucleotidase: AN401_15680.
- Sulfate => Adenylyl sulfate. ATP + Sulfate <=> Diphosphate + Adenylyl sulfate (R00529, EC 2.7.7.4). Catalysed by bifunctional enzyme CysN/CysC: AN401_07570; sulfate adenylyltransferase subunit 2: AN401_07575.
- Adenylyl sulfate => 3'-Phosphoadenylyl sulfate. ATP + Adenylyl sulfate <=> ADP + 3'-Phosphoadenylyl sulfate (R00509, EC 2.7.1.25). Catalysed by bifunctional enzyme CysN/CysC: AN401_07570.

Modules complete in this genome
- De novo purine biosynthesis, PRPP + glutamine => IMP (M00048)
- Adenine ribonucleotide biosynthesis, IMP => ADP,ATP (M00049)
- Guanine ribonucleotide biosynthesis, IMP => GDP,GTP (M00050)
- Deoxyribonucleotide biosynthesis, ADP/GDP/CDP/UDP => dATP/dGTP/dCTP/dUTP (M00053)
- PRPP biosynthesis, ribose-5P => PRPP (M00005)
- Guanine ribonucleotide degradation, GMP => Urate (M00959)
- Adenine ribonucleotide degradation, AMP => Urate (M00958)
